A KEGG organism pathway
Organism: Ostrea edulis (European flat oyster) (Eukaryotes > Animals > other Protostomes > Mollusks)
Projected from a reference pathway through KEGG orthologs, so not all of it need apply to this organism.

Reactions:
  L-Cysteine => 3-Sulfino-L-alanine. L-Cysteine + Oxygen <=> 3-Sulfino-L-alanine (R00893, EC 1.13.11.20). Catalysed by cysteine dioxygenase: 125660772, 125661999, 125662669, 125662820.
  L-Cysteate => Taurine. L-Cysteate <=> Taurine + CO2 (R01682, EC 4.1.1.15, 4.1.1.29). Catalysed by glutamate decarboxylase: 125678747; sulfinoalanine decarboxylase / aspartate 1-decarboxylase: 125646540, 125649507, 125664109.
  Taurine => 5-L-Glutamyl-taurine. (5-L-Glutamyl)-peptide + Taurine <=> Peptide + 5-L-Glutamyl-taurine (R01687, EC 2.3.2.2). Catalysed by gamma-glutamyltranspeptidase / glutathione hydrolase: 125668767, 125680848; gamma-glutamyltranspeptidase / glutathione hydrolase / leukotriene-C4 hydrolase: 125659800, 125675488, 125678967, 125683444.
  Taurine => Taurocholate. Choloyl-CoA + Taurine <=> CoA + Taurocholate (R03720, EC 2.3.1.65). Catalysed by bile acid-CoA:amino acid N-acyltransferase: 125652746, 125652747.
  3-Sulfino-L-alanine => Hypotaurine. 3-Sulfino-L-alanine <=> Hypotaurine + CO2 (R02466, EC 4.1.1.15, 4.1.1.29). Catalysed by glutamate decarboxylase: 125678747; sulfinoalanine decarboxylase / aspartate 1-decarboxylase: 125646540, 125649507, 125664109.
  Hypotaurine => Taurine. Hypotaurine + NADPH + H+ + Oxygen <=> Taurine + NADP+ + H2O (R12959, EC 1.8.1.-). Catalysed by dimethylaniline monooxygenase (N-oxide forming) / hypotaurine monooxygenase: 125647518, 125647519, 125651454, 125652608, 125652904, 125657855, 125660801, 125664896, 125666219, 125682016.
  Cysteamine => Hypotaurine. Cysteamine + Oxygen <=> Hypotaurine (R02467, EC 1.13.11.19). Catalysed by cysteamine dioxygenase: 125682050.

Compounds on the reference map, across all species:
Pyruvate; Acetyl-CoA; L-Glutamate; 2-Oxoglutarate; Acetate; L-Alanine; Acetaldehyde; Sulfite; L-Cysteine; Acetyl phosphate; Taurine; L-Cysteate; Hypotaurine; Sulfoacetaldehyde; 3-Sulfino-L-alanine; Cysteamine; Taurocyamine; N-Phosphotaurocyamine; Taurocholate; 2-Hydroxyethanesulfonate; 5-L-Glutamyl-taurine; Aminoacetaldehyde; Sulfoacetate; Sulfoacetyl-CoA

Name of this pathway: Taurine and hypotaurine metabolism - Ostrea edulis (European flat oyster)
KEGG pathway oed00430
Class: Metabolism > Metabolism of other amino acids

Related pathways:
  Cysteine and methionine metabolism; Glutathione metabolism; Pyruvate metabolism; Sulfur metabolism
